A KEGG organism pathway
Organism: Turicimonas muris YL45 (Prokaryotes > Bacteria > Betaproteobacteria > Burkholderiales)
Projected from a reference pathway through KEGG orthologs, so not all of it need apply to this organism.
Only part of this genome's gene assignments is listed here.

[Genes]
  ffs (I5Q81_03085): signal recognition particle 4.5S RNA [K01983]
  secG (I5Q81_00015): preprotein translocase subunit SecG [K03075]

This pathway is Protein export - Turicimonas muris YL45.
KEGG pathway tmuy03060
Class: Genetic Information Processing > Folding, sorting and degradation
